# Phenylalanine metabolism - Anastrepha ludens (Mexican fruit fly)
KEGG pathway alud00360
Organism: Anastrepha ludens (Mexican fruit fly) (Eukaryotes > Animals > Insects > Diptera)
Derived from the reference map by orthology, which does not show that the pathway is active here.
Class: Metabolism > Amino acid metabolism

Reactions
  Phenylpyruvate <=> L-Phenylalanine. L-Phenylalanine + 2-Oxoglutarate <=> Phenylpyruvate + L-Glutamate (R00694, EC 2.6.1.1, 2.6.1.5). Catalysed by tyrosine aminotransferase: Tat (128857140); aspartate aminotransferase, cytoplasmic: Got1 (128862508); aspartate aminotransferase, mitochondrial: 128865364, 128865365.
  Phenylpyruvate => 2-Hydroxyphenylacetate. Phenylpyruvate + Oxygen <=> 2-Hydroxyphenylacetate + CO2 (R01372, EC 1.13.11.27). Catalysed by 4-hydroxyphenylpyruvate dioxygenase: 128860122.
  Phenylacetaldehyde <=> Phenylacetic acid. Phenylacetaldehyde + NAD+ + H2O <=> Phenylacetic acid + NADH + H+ (R02536, EC 1.2.1.5). Catalysed by aldehyde dehydrogenase (NAD(P)+): Aldh-III (128868690).
  Phenylacetaldehyde <=> Phenylacetic acid. Phenylacetaldehyde + NADP+ + H2O <=> Phenylacetic acid + NADPH + H+ (R02537, EC 1.2.1.5). Catalysed by aldehyde dehydrogenase (NAD(P)+): Aldh-III.
  L-Phenylalanine => Phenethylamine. L-Phenylalanine <=> Phenethylamine + CO2 (R00699, EC 4.1.1.28). Catalysed by aromatic-L-amino-acid/L-tryptophan decarboxylase: 128864253.
  Phenethylamine <=> Phenylacetaldehyde. Phenethylamine + Oxygen + H2O <=> Phenylacetaldehyde + Ammonia + Hydrogen peroxide (R02613, EC 1.4.3.4). Catalysed by monoamine oxidase: shps (128860817).
  L-Phenylalanine => L-Tyrosine. Tetrahydrobiopterin + L-Phenylalanine + Oxygen <=> Dihydrobiopterin + L-Tyrosine + H2O (R01795, EC 1.14.16.1). Catalysed by phenylalanine-4-hydroxylase: 128861243.
